# Protein homeostasis > proteolysis > metallopeptidase activities > FtsH endopeptidase activities > FtsH mitochondrial protease complexes > component FtsH4/11

Organism: Miscanthus sinensis
Source: MapMan bin assignment (PLAZA 5.0)

Genes assigned to this bin (5):
- Misin05G170200
- Misin17G266200
- Misin05G189100
- Misin06G169300
- Misin06G199300

Identifier: 19.4.5.8.1.1
Parent bin: Protein homeostasis > proteolysis > metallopeptidase activities > FtsH endopeptidase activities > FtsH mitochondrial protease complexes
